AGORA2 Extibacter muris DSM 28560: Vitamin B6 metabolism
Organism: Extibacter muris DSM 28560
11 reactions and 8 genes.

reaction | equation | compartment | EC | gene rule | PMID
E4PD: Erythrose 4-phosphate dehydrogenase | D-Erythrose 4-phosphate + H2O + NAD+ ⇌ 4-Phospho-D-erythronate + 2 H+ + NADH | cytosol | 1.2.1.72 | Extibacter_muris_DSM_28560__.RAST.CDS.2001 | -
PLPS: Pyridoxine biosynthesis glutamine amidotransferase | Glyceraldehyde 3-phosphate + L-glutamine + D-ribulose 5-phosphate(2-) → L-glutamate + 3 H2O + H+ + phosphate + Pyridoxal 5-phosphate | cytosol | 2.4.2.- | - | -
OHPBAT: O-Phospho-4-hydroxy-L-threonine:2-oxoglutarate aminotransferase | L-glutamate + 2-Oxo-3-hydroxy-4-phosphobutanoate ⇌ 2-Oxoglutarate + O-Phospho-4-hydroxy-L-threonine | cytosol | 2.6.1.52 | Extibacter_muris_DSM_28560__.RAST.CDS.1799 | -
4HTHRS: 4-Hydroxy-L-threonine synthase | H2O + O-Phospho-4-hydroxy-L-threonine → 4-Hydroxy-L-threonine + phosphate | cytosol | 4.2.3.1 | Extibacter_muris_DSM_28560__.RAST.CDS.3988 | -
PHTHRDH: NAD-dependent threonine 4-phosphate dehydrogenase | NAD+ + O-Phospho-4-hydroxy-L-threonine ⇌ 2-Amino-3-oxo-4-phosphonooxybutyrate + H+ + NADH | cytosol | 1.1.1.262 | Extibacter_muris_DSM_28560__.RAST.CDS.2548 or Extibacter_muris_DSM_28560__.RAST.CDS.1751 or Extibacter_muris_DSM_28560__.RAST.CDS.1303 | -
PYDAMK: Pyridoxamine Kinase | ATP + Pyridoxamine → ADP + H+ + Pyridoxamine 5-phosphate | cytosol | 2.7.1.35 | Extibacter_muris_DSM_28560__.RAST.CDS.2249 | -
PYAM5POr: Pyridoxamine 5-Phosphate Oxidase | H2O + O2 + Pyridoxamine 5-phosphate → Hydrogen peroxide + Ammonium + Pyridoxal 5-phosphate | cytosol | 1.4.3.5 | Extibacter_muris_DSM_28560__.RAST.CDS.3797 | -
PYDXK: Pyridoxal Kinase | ATP + Pyridoxal → ADP + H+ + Pyridoxal 5-phosphate | cytosol | 2.7.1.35 | Extibacter_muris_DSM_28560__.RAST.CDS.2249 | -
PYDXNK: Pyridoxine Kinase | ATP + Pyridoxine → ADP + H+ + Pyridoxine 5-phosphate | cytosol | 2.7.1.35 | Extibacter_muris_DSM_28560__.RAST.CDS.2249 | -
PDX5PO: Pyridoxine 5-Phosphate Oxidase | O2 + Pyridoxine 5-phosphate → Hydrogen peroxide + Pyridoxal 5-phosphate | cytosol | 1.4.3.5 | Extibacter_muris_DSM_28560__.RAST.CDS.3797 | -
PDX5PO2: pyridoxine 5-phosphate oxidase (anaerboic | NAD+ + Pyridoxine 5-phosphate → H+ + NADH + Pyridoxal 5-phosphate | cytosol | 1.4.3.5 | - | -